DTDP-L-rhamnose biosynthesis in Allocoleopsis franciscana PCC 7113

Class: Carbohydrate biosynthesis. Proteins placed by automatic annotation (unreviewed entries).

Member: dTDP-4-dehydrorhamnose 3,5-epimerase (EC 5.1.3.13). Genes: Mic7113_6560 (K9WQT9)
  dTDP-4-dehydro-6-deoxy-alpha-D-glucose = dTDP-4-dehydro-beta-L-rhamnose [RHEA:16969]
Other members. Genes: Mic7113_2902 (K9WE62), Mic7113_6559 (K9WPP0)
